L-homocysteine biosynthesis in Desulfarculus baarsii DSM 2075

Class: Amino-acid biosynthesis. Proteins placed by automatic annotation (unreviewed entries).

Sub-pathway: L-homocysteine from S-adenosyl-L-homocysteine
Step 1 of 1: adenosylhomocysteinase (EC 3.13.2.1). Genes: ahcY (Deba_0936, E1QFH0)
  S-adenosyl-L-homocysteine + H2O = L-homocysteine + adenosine [RHEA:21708]
